One subsystem of EMBL GEMs Brachyspira hyodysenteriae ATCC 27164 B 78, a genome-scale metabolic model of Brachyspira hyodysenteriae ATCC 27164 B 78: 13 reactions and 13 genes.
The model file names no subsystems; reactions are grouped by the subsystem or pathway that their identifiers have in BiGG, VMH, KEGG or MetaCyc, so a group may be only a fragment of its pathway.

reaction | equation | compartment | EC | gene rule | PMID
Aspartate kinase | L-Aspartate + ATP <=> 4-Phospho-L-aspartate + ADP | cytosol | 2.7.2.4 | BHYOB78_RS12845 | -
Aspartate-semialdehyde dehydrogenase | L-Aspartate 4-semialdehyde + NADP+ + Phosphate <=> 4-Phospho-L-aspartate + H+ + NADPH | cytosol | 1.2.1.11 | BHYOB78_RS12575 | -
L-allo-threonine dehydrogenase | L-Allo-threonine + NADP+ <=> L-2-Amino-3-oxobutanoate + H+ + NADPH | cytosol | 1.1.1.381 | BHYOB78_RS11685 | -
Homoserine dehydrogenase (NADPH) | L-Homoserine + NADP+ <=> L-Aspartate 4-semialdehyde + H+ + NADPH | cytosol | 1.1.1.3 | BHYOB78_RS05980 | -
Dihydrodipicolinate synthase | L-Aspartate 4-semialdehyde + Pyruvate => 2,3-Dihydrodipicolinate + H+ + 2 H2O | cytosol | - | dapA | -
Dihydrodipicolinate reductase (NADPH) | 2,3-Dihydrodipicolinate + H+ + NADPH => NADP+ + 2,3,4,5-Tetrahydrodipicolinate | cytosol | 1.3.1.26 | dapB | -
Tetrahydrodipicolinate succinylase | H2O + Succinyl-CoA + 2,3,4,5-Tetrahydrodipicolinate => CoA + N-Succinyl-2-L-amino-6-oxoheptanedioate | cytosol | 2.3.1.117 | BHYOB78_RS13365 | -
Succinyldiaminopimelate transaminase | 2-Oxoglutarate + N-Succinyl-LL-2,6-diaminoheptanedioate <=> L-Glutamate + N-Succinyl-2-L-amino-6-oxoheptanedioate | cytosol | 2.6.1.17 | BHYOB78_RS06890 | -
Homoserine kinase | ATP + L-Homoserine => ADP + H+ + O-Phospho-L-homoserine | cytosol | 2.7.1.39 | WP_028331259.1 | -
Threonine synthase | H2O + O-Phospho-L-homoserine => Phosphate + L-Threonine | cytosol | 4.2.3.1 | thrC | -
Succinyl-diaminopimelate desuccinylase | H2O + N-Succinyl-LL-2,6-diaminoheptanedioate => LL-2,6-Diaminoheptanedioate + Succinate | cytosol | 3.5.1.18 | BHYOB78_RS04525 | -
Diaminopimelate epimerase | LL-2,6-Diaminoheptanedioate <=> Meso-2,6-Diaminoheptanedioate | cytosol | 5.1.1.7 | dapF | -
Diaminopimelate decarboxylase | Meso-2,6-Diaminoheptanedioate + H+ => CO2 + L-Lysine | cytosol | 4.1.1.20 | lysA | -

Subsystem: Threonine and Lysine Metabolism